Photobacterium_phosphoreum_S48_bc43_testmultiplegenomes (TheMEMOLab/SalmonMicrobialGenomeAtlas_SMGA): Glycolysis/gluconeogenesis
Organism: Photobacterium phosphoreum
31 reactions and 46 genes.

- Ethanol + NAD+ <=> Acetaldehyde + H+ + NADH in the cytosol. alcohol dehydrogenase (ethanol) (EC 1.1.1.1, 1.1.1.71), encoded by Photobacterium_phosphoreum_S48_bc43__testmultiplegenomes.RAST.CDS.1266 or Photobacterium_phosphoreum_S48_bc43__testmultiplegenomes.RAST.CDS.3496 or Photobacterium_phosphoreum_S48_bc43__testmultiplegenomes.RAST.CDS.1267 or Photobacterium_phosphoreum_S48_bc43__testmultiplegenomes.RAST.CDS.3056 or Photobacterium_phosphoreum_S48_bc43__testmultiplegenomes.RAST.CDS.1315 or Photobacterium_phosphoreum_S48_bc43__testmultiplegenomes.RAST.CDS.3062.
- Acetaldehyde + H2O + NAD+ => Acetate + 2 H+ + NADH in the cytosol. Aldehyde Dehydrogenase (Acetaldehyde, NAD) (EC 1.2.1.3, 1.2.1.5), encoded by Photobacterium_phosphoreum_S48_bc43__testmultiplegenomes.RAST.CDS.4178.
- Acetate + ATP + CoA => Acetyl-CoA + AMP + Diphosphate in the cytosol. Acetyl Coenzyme A Synthetase (EC 6.2.1.1), encoded by Photobacterium_phosphoreum_S48_bc43__testmultiplegenomes.RAST.CDS.389 or Photobacterium_phosphoreum_S48_bc43__testmultiplegenomes.RAST.CDS.387 or Photobacterium_phosphoreum_S48_bc43__testmultiplegenomes.RAST.CDS.388.
- S-Acetyldihydrolipoamide + CoA <=> Acetyl-CoA + dihydrolipoamide in the cytosol. pyruvate dehydrogenase (dihydrolipoamide) reversible (EC 2.3.1.12, 2.3.1.168), encoded by Photobacterium_phosphoreum_S48_bc43__testmultiplegenomes.RAST.CDS.3126.
- dihydrolipoamide + NAD+ => H+ + lipoamide + NADH in the cytosol. pyruvate dehydrogenase (dihydrolipoamide dehydrogenase), encoded by Photobacterium_phosphoreum_S48_bc43__testmultiplegenomes.RAST.CDS.3125.
- Acetaldehyde + H2O + NADP+ => Acetate + 2 H+ + NADPH in the cytosol. Aldehyde Dehydrogenase (Acetaldehyde, NADP) (EC 1.2.1.-, 1.2.1.4, 1.2.1.5), encoded by Photobacterium_phosphoreum_S48_bc43__testmultiplegenomes.RAST.CDS.2771 or (Photobacterium_phosphoreum_S48_bc43__testmultiplegenomes.RAST.CDS.3481 or Photobacterium_phosphoreum_S48_bc43__testmultiplegenomes.RAST.CDS.3480) or Photobacterium_phosphoreum_S48_bc43__testmultiplegenomes.RAST.CDS.4671.
- Acetaldehyde + Thiamine diphosphate <=> Hydroxy ethyl Thiamin diphosphate in the cytosol. Thiamin diphosphate carboxylase, encoded by Photobacterium_phosphoreum_S48_bc43__testmultiplegenomes.RAST.CDS.3546.
- D-Glyceraldehyde + H2O + NAD+ => D-glycerate + 2 H+ + NADH in the cytosol. aldehyde dehydrogenase D glyceraldehyde NAD, encoded by Photobacterium_phosphoreum_S48_bc43__testmultiplegenomes.RAST.CDS.4178.
- D-Glycerate 2-phosphate <=> H2O + Phosphoenolpyruvate in the cytosol. Enolase (EC 4.2.1.11), encoded by Photobacterium_phosphoreum_S48_bc43__testmultiplegenomes.RAST.CDS.3009.
- ADP + H+ + Phosphoenolpyruvate => ATP + Pyruvate in the cytosol. Pyruvate Kinase (EC 2.7.1.40), encoded by Photobacterium_phosphoreum_S48_bc43__testmultiplegenomes.RAST.CDS.3447 or Photobacterium_phosphoreum_S48_bc43__testmultiplegenomes.RAST.CDS.547 or Photobacterium_phosphoreum_S48_bc43__testmultiplegenomes.RAST.CDS.1399.
- L-lactate + NAD+ <=> H+ + NADH + Pyruvate in the cytosol. L-Lactate Dehydrogenase (EC 1.1.1.27), encoded by Photobacterium_phosphoreum_S48_bc43__testmultiplegenomes.RAST.CDS.1914.
- ATP + H2O + Pyruvate => AMP + 2 H+ + Phosphoenolpyruvate + phosphate in the cytosol. phosphoenolpyruvate synthase (EC 2.7.9.2), encoded by Photobacterium_phosphoreum_S48_bc43__testmultiplegenomes.RAST.CDS.1641 or Photobacterium_phosphoreum_S48_bc43__testmultiplegenomes.RAST.CDS.1684.
- GDP + H+ + Phosphoenolpyruvate => GTP + Pyruvate in the cytosol. GTP:Pyruvate O2-Phosphotransferase, encoded by Photobacterium_phosphoreum_S48_bc43__testmultiplegenomes.RAST.CDS.3447 or Photobacterium_phosphoreum_S48_bc43__testmultiplegenomes.RAST.CDS.1399 or Photobacterium_phosphoreum_S48_bc43__testmultiplegenomes.RAST.CDS.547.
- CDP + H+ + Phosphoenolpyruvate => CTP + Pyruvate in the cytosol. CTP:Pyruvate O2-Phosphotransferase, encoded by Photobacterium_phosphoreum_S48_bc43__testmultiplegenomes.RAST.CDS.3447 or Photobacterium_phosphoreum_S48_bc43__testmultiplegenomes.RAST.CDS.547 or Photobacterium_phosphoreum_S48_bc43__testmultiplegenomes.RAST.CDS.1399.
- H+ + Phosphoenolpyruvate + UDP => Pyruvate + UTP in the cytosol. UTP:Pyruvate O2-Phosphotransferase, encoded by Photobacterium_phosphoreum_S48_bc43__testmultiplegenomes.RAST.CDS.3447 or Photobacterium_phosphoreum_S48_bc43__testmultiplegenomes.RAST.CDS.547 or Photobacterium_phosphoreum_S48_bc43__testmultiplegenomes.RAST.CDS.1399.
- dADP + H+ + Phosphoenolpyruvate => dATP + Pyruvate in the cytosol. DATP:Pyruvate O2-Phosphotransferase (EC 2.7.1.40), encoded by Photobacterium_phosphoreum_S48_bc43__testmultiplegenomes.RAST.CDS.1399 or Photobacterium_phosphoreum_S48_bc43__testmultiplegenomes.RAST.CDS.547 or Photobacterium_phosphoreum_S48_bc43__testmultiplegenomes.RAST.CDS.3447.
- dGDP + H+ + Phosphoenolpyruvate => dGTP + Pyruvate in the cytosol. DATP:Pyruvate O2-Phosphotransferase, encoded by Photobacterium_phosphoreum_S48_bc43__testmultiplegenomes.RAST.CDS.3447 or Photobacterium_phosphoreum_S48_bc43__testmultiplegenomes.RAST.CDS.547 or Photobacterium_phosphoreum_S48_bc43__testmultiplegenomes.RAST.CDS.1399.
- ATP + D-Fructose 1-phosphate => ADP + D-Fructose 1,6-bisphosphate + H+ in the cytosol. fructose-1-phosphate kinase (EC 2.7.1.56), encoded by Photobacterium_phosphoreum_S48_bc43__testmultiplegenomes.RAST.CDS.1645.
- D-Fructose 1,6-bisphosphate <=> Dihydroxyacetone phosphate + Glyceraldehyde 3-phosphate in the cytosol. Fructose-Bisphosphate Aldolase (EC 4.1.2.13), encoded by Photobacterium_phosphoreum_S48_bc43__testmultiplegenomes.RAST.CDS.3051 or Photobacterium_phosphoreum_S48_bc43__testmultiplegenomes.RAST.CDS.1737.
- Dihydroxyacetone phosphate <=> Glyceraldehyde 3-phosphate in the cytosol. Triose-Phosphate Isomerase (EC 5.3.1.1), encoded by Photobacterium_phosphoreum_S48_bc43__testmultiplegenomes.RAST.CDS.3368.
- Glyceraldehyde 3-phosphate + NAD+ + phosphate <=> 3-Phospho-D-glyceroyl phosphate + H+ + NADH in the cytosol. Glyceraldehyde-3-Phosphate Dehydrogenase (EC 1.2.1.12, 1.2.1.59), encoded by Photobacterium_phosphoreum_S48_bc43__testmultiplegenomes.RAST.CDS.2564 or (Photobacterium_phosphoreum_S48_bc43__testmultiplegenomes.RAST.CDS.2191 or Photobacterium_phosphoreum_S48_bc43__testmultiplegenomes.RAST.CDS.2192 or Photobacterium_phosphoreum_S48_bc43__testmultiplegenomes.RAST.CDS.2190).
- 3-Phospho-D-glyceroyl phosphate + H2O => 3-Phospho-D-glycerate + H+ + phosphate in the cytosol. Acylphosphatase (EC 3.6.1.7), encoded by Photobacterium_phosphoreum_S48_bc43__testmultiplegenomes.RAST.CDS.4703 or Photobacterium_phosphoreum_S48_bc43__testmultiplegenomes.RAST.CDS.2180.
- 3-Phospho-D-glycerate + ATP <=> 3-Phospho-D-glyceroyl phosphate + ADP in the cytosol. Phosphoglycerate Kinase (EC 2.7.2.3), encoded by Photobacterium_phosphoreum_S48_bc43__testmultiplegenomes.RAST.CDS.3052.
- D-Glycerate 2-phosphate <=> 3-Phospho-D-glycerate in the cytosol. Phosphoglycerate Mutase (EC 5.4.2.1, 5.4.2.11, 5.4.2.12), encoded by Photobacterium_phosphoreum_S48_bc43__testmultiplegenomes.RAST.CDS.1743 or Photobacterium_phosphoreum_S48_bc43__testmultiplegenomes.RAST.CDS.3382.
- D-Fructose 1,6-bisphosphate + H2O => D-Fructose 6-phosphate + phosphate in the cytosol. Fructose-Bisphosphatase (EC 3.1.3.11), encoded by Photobacterium_phosphoreum_S48_bc43__testmultiplegenomes.RAST.CDS.495 or Photobacterium_phosphoreum_S48_bc43__testmultiplegenomes.RAST.CDS.3364.
- beta-D-glucose 6-phosphate <=> D-Fructose 6-phosphate in the cytosol. beta-D-Glucose 6-phosphate ketol-isomerase (EC 5.3.1.9), encoded by Photobacterium_phosphoreum_S48_bc43__testmultiplegenomes.RAST.CDS.450 or Photobacterium_phosphoreum_S48_bc43__testmultiplegenomes.RAST.CDS.449.
- ATP + D-Fructose 6-phosphate => ADP + D-Fructose 1,6-bisphosphate + H+ in the cytosol. Phosphofructokinase (EC 2.7.1.11), encoded by Photobacterium_phosphoreum_S48_bc43__testmultiplegenomes.RAST.CDS.3369 or Photobacterium_phosphoreum_S48_bc43__testmultiplegenomes.RAST.CDS.3370.
- D-Glucose 6-phosphate <=> D-Fructose 6-phosphate in the cytosol. Glucose-6-Phosphate Isomerase (EC 5.3.1.9), encoded by Photobacterium_phosphoreum_S48_bc43__testmultiplegenomes.RAST.CDS.450 or Photobacterium_phosphoreum_S48_bc43__testmultiplegenomes.RAST.CDS.449.
- beta D-glucose <=> D-glucose in the cytosol. aldose 1-epimerase (glucose), reversible, encoded by Photobacterium_phosphoreum_S48_bc43__testmultiplegenomes.RAST.CDS.2157.
- ATP + D-Tagatose 6-phosphate => ADP + H+ + D-Tagatose 1,6-biphosphate in the cytosol. Phosphofructokinase (EC 2.7.1.11, 2.7.1.144, 2.7.1.56), encoded by Photobacterium_phosphoreum_S48_bc43__testmultiplegenomes.RAST.CDS.3370 or Photobacterium_phosphoreum_S48_bc43__testmultiplegenomes.RAST.CDS.3369.
- D-Glucose 1-phosphate <=> D-Glucose 6-phosphate in the cytosol. Phosphoglucomutase (EC 5.4.2.2, 5.4.2.5, 5.4.2.8), encoded by Photobacterium_phosphoreum_S48_bc43__testmultiplegenomes.RAST.CDS.1198 or Photobacterium_phosphoreum_S48_bc43__testmultiplegenomes.RAST.CDS.1197.